Ribosome - Burkholderia stagnalis
KEGG pathway bstg03010
Organism: Burkholderia stagnalis (Prokaryotes > Bacteria > Betaproteobacteria > Burkholderia)
Derived from the reference map by orthology, which does not show that the pathway is active here.
Class: Genetic Information Processing > Translation

Genes:
WT74_01605: 16S ribosomal RNA [K01977]
WT74_02650: 16S ribosomal RNA [K01977]
WT74_11725: 16S ribosomal RNA [K01977]
WT74_17410: 16S ribosomal RNA [K01977]
WT74_29685: 16S ribosomal RNA [K01977]
WT74_31340: 16S ribosomal RNA [K01977]
WT74_01620: 23S ribosomal RNA [K01980]
WT74_02665: 23S ribosomal RNA [K01980]
WT74_11710: 23S ribosomal RNA [K01980]
WT74_17395: 23S ribosomal RNA [K01980]
WT74_29670: 23S ribosomal RNA [K01980]
WT74_31325: 23S ribosomal RNA [K01980]
WT74_01625: 5S ribosomal RNA [K01985]
WT74_02670: 5S ribosomal RNA [K01985]
WT74_11705: 5S ribosomal RNA [K01985]
WT74_17390: 5S ribosomal RNA [K01985]
WT74_29665: 5S ribosomal RNA [K01985]
WT74_31320: 5S ribosomal RNA [K01985]
rpsA (WT74_05225): 30S ribosomal protein S1 [K02945]
WT74_10525: 30S ribosomal protein S2 [K02967]
WT74_01755: 30S ribosomal protein S3 [K02982]
WT74_01850: 30S ribosomal protein S4 [K02986]
WT74_01810: 30S ribosomal protein S5 [K02988]
WT74_09800: 30S ribosomal protein S6 [K02990]
WT74_01705: 30S ribosomal protein S7 [K02992]
WT74_01795: 30S ribosomal protein S8 [K02994]
WT74_03340: 30S ribosomal protein S9 [K02996]
rpsJ (WT74_01720): 30S ribosomal protein S10 [K02946]
WT74_01845: 30S ribosomal protein S11 [K02948]
WT74_01700: 30S ribosomal protein S12 [K02950]
WT74_01840: 30S ribosomal protein S13 [K02952]
WT74_01790: 30S ribosomal protein S14 [K02954]
WT74_11925: 30S ribosomal protein S15 [K02956]
rpsP (WT74_05340): 30S ribosomal protein S16 [K02959]
WT74_01770: 30S ribosomal protein S17 [K02961]
WT74_09790: 30S ribosomal protein S18 [K02963]
WT74_01745: 30S ribosomal protein S19 [K02965]
WT74_13605: 30S ribosomal protein S20 [K02968]
WT74_01130: 30S ribosomal protein S21 [K02970]
WT74_22520: 30S ribosomal protein S21 [K02970]
WT74_23755: 30S ribosomal protein S21 [K02970]
WT74_01670: 50S ribosomal protein L1 [K02863]
WT74_01740: 50S ribosomal protein L2 [K02886]
WT74_01725: 50S ribosomal protein L3 [K02906]
WT74_01730: 50S ribosomal protein L4 [K02926]
WT74_01785: 50S ribosomal protein L5 [K02931]
WT74_01800: 50S ribosomal protein L6 [K02933]
WT74_09785: 50S ribosomal protein L9 [K02939]
WT74_01675: 50S ribosomal protein L10 [K02864]
WT74_01665: 50S ribosomal protein L11 [K02867]
rplL (WT74_01680): 50S ribosomal protein L7/L12 [K02935]
WT74_03335: 50S ribosomal protein L13 [K02871]
WT74_01775: 50S ribosomal protein L14 [K02874]
WT74_01820: 50S ribosomal protein L15 [K02876]
WT74_01760: 50S ribosomal protein L16 [K02878]
WT74_01860: 50S ribosomal protein L17 [K02879]
WT74_01805: 50S ribosomal protein L18 [K02881]
WT74_05355: 50S ribosomal protein L19 [K02884]
rplT (WT74_07480): 50S ribosomal protein L20 [K02887]
WT74_02850: 50S ribosomal protein L21 [K02888]
WT74_01750: 50S ribosomal protein L22 [K02890]
rplW (WT74_01735): 50S ribosomal protein L23 [K02892]
rplX (WT74_01780): 50S ribosomal protein L24 [K02895]
WT74_14860: 50S ribosomal protein L25 [K02897]
rpmA (WT74_02855): 50S ribosomal protein L27 [K02899]
rpmB (WT74_13360): 50S ribosomal protein L28 [K02902]
WT74_01765: 50S ribosomal protein L29 [K02904]
WT74_01815: 50S ribosomal protein L30 [K02907]
rpmE2 (WT74_09605): 50S ribosomal protein L31 type B [K02909]
rpmF (WT74_05625): 50S ribosomal protein L32 [K02911]
rpmG (WT74_13365): 50S ribosomal protein L33 [K02913]
WT74_16695: 50S ribosomal protein L34 [K02914]
WT74_07475: 50S ribosomal protein L35 [K02916]
WT74_01835: 50S ribosomal protein L36 [K02919]
